A KEGG organism pathway
Organism: Delphinus delphis (saddleback dolphin) (Eukaryotes > Animals > Mammals > Artiodactyla)
Derived from the reference map by orthology, which does not show that the pathway is active here.

[Interactions and regulation (reference wiring, genes placed by orthology)]
Key: -> activation, -| inhibition, => induced expression, =| repressed expression, --- binding, -+- dissociation, ..> indirect effect, -/- lost interaction, ... state change.
LAMA1/LAMA2 --- DAG1
DAG1 --- DAG1
DAG1 --- DMD; the complex of SGCD + SGCG/SGCZ + SGCB + SGCA/SGCE
DMD --- ACTG1/ACTB/132439203 [ACTB_G1]
132421205 [IGH] -> ADRB1
ADRB1 -> GNAS/132438430 [GNAS]
GNAS/132438430 [GNAS] -> ADCY1 group (ADCY1, ADCY2, ADCY3, ADCY4, ADCY5, ADCY6, ADCY7, ADCY8, ADCY9)
ADCY1 group -> 3',5'-Cyclic AMP
3',5'-Cyclic AMP -> PRKACA/PRKACB
PRKACA/PRKACB -> CACNA1C group (CACNA1C, CACNA1D, CACNA1F, CACNA1S, CACNB1, CACNA2D1, CACNA2D2, CACNA2D3, CACNA2D4, CACNG1, CACNG3, CACNG4, CACNG5, CACNG6, CACNG7, CACNG8); RYR2 (phosphorylation)
PRKACA/PRKACB -| PLN (phosphorylation)
PLN -| ATP2A3/ATP2A2/ATP2A1
the complex of ITGA1 group (ITGA1, ITGA2, ITGA2B, ITGA3, ITGA4, ITGA5, ITGA6, ITGA7, ITGA8, ITGA9, ITGA10, ITGA11, ITGAV) + ITGB1 group (ITGB1, ITGB3, ITGB4, ITGB6, ITGB7, ITGB8) --- ACTG1/ACTB/132439203 [ACTB_G1]
SSPN --- the complex of SGCD + SGCG/SGCZ + SGCB + SGCA/SGCE
CAV3 --- NOS1
NOS1 --- the complex of SNTA1/SNTB1/SNTB2 + DTNA + DMD
TNNC1 --- TNNI3
TNNI3 --- ACTC1
ACTC1 --- TPM1 group (TPM1, TPM2, TPM3, TPM4); 132420412 [MYH6_7]
132420412 [MYH6_7] --- MYL3; MYL2
MYBPC3 --- 132420412 [MYH6_7]

[Genes]
TNF (132431776): tumor necrosis factor [K03156]
ADRB1 (132439286): adrenergic receptor beta-1 [K04141]
PRKACA (132422814): (RefSeq) cAMP-dependent protein kinase catalytic subunit alpha [K04345; EC 2.7.11.11]
PRKACB (132433502): (RefSeq) cAMP-dependent protein kinase catalytic subunit beta isoform X1 [K04345; EC 2.7.11.11]
132438430: guanine nucleotide-binding protein G(s) subunit alpha [K04632]
GNAS (132438972): guanine nucleotide-binding protein G(s) subunit alpha [K04632]
CACNA1C (132433397): voltage-dependent calcium channel L type alpha-1C [K04850]
CACNA1D (132432384): voltage-dependent calcium channel L type alpha-1D [K04851]
CACNA1F (132418063): voltage-dependent calcium channel L type alpha-1F [K04853]
CACNA1S (132425031): voltage-dependent calcium channel L type alpha-1S [K04857]
CACNA2D1 (132430961): voltage-dependent calcium channel alpha-2/delta-1 [K04858]
CACNA2D2 (132431688): voltage-dependent calcium channel alpha-2/delta-2 [K04859]
CACNA2D3 (132432390): voltage-dependent calcium channel alpha-2/delta-3 [K04860]
CACNA2D4 (132434220): voltage-dependent calcium channel alpha-2/delta-4 [K04861]
CACNB1 (132414619): voltage-dependent calcium channel beta-1 [K04862]
CACNG1 (132414776): voltage-dependent calcium channel gamma-1 [K04866]
CACNG3 (132438805): voltage-dependent calcium channel gamma-3 [K04868]
CACNG4 (132415145): voltage-dependent calcium channel gamma-4 [K04869]
CACNG5 (132415235): voltage-dependent calcium channel gamma-5 [K04870]
CACNG6 (132416024): voltage-dependent calcium channel gamma-6 [K04871]
CACNG7 (132415768): voltage-dependent calcium channel gamma-7 [K04872]
CACNG8 (132415757): voltage-dependent calcium channel gamma-8 [K04873]
RYR2 (132440025): ryanodine receptor 2 [K04962]
IGF1 (132433994): insulin-like growth factor 1 [K05459]
LAMA1 (132435733): laminin, alpha 1/2 [K05637]
LAMA2 (132436931): laminin, alpha 1/2 [K05637]
ACTG1 (132414321): (RefSeq) actin, cytoplasmic 2 [K05692]
ACTB (132438365): (RefSeq) actin, cytoplasmic 1 [K05692]
132439203: actin, cytoplasmic 1-like [K05692]
ITGB1 (132421058): integrin beta 1 [K05719]
SLC8A2 (132416779): solute carrier family 8 (sodium/calcium exchanger) [K05849]
SLC8A3 (132420162): solute carrier family 8 (sodium/calcium exchanger) [K05849]
SLC8A1 (132434958): solute carrier family 8 (sodium/calcium exchanger) [K05849]
PLN (132436957): phospholamban [K05852]
ATP2A3 (132415208): (RefSeq) sarcoplasmic/endoplasmic reticulum calcium ATPase 3 [K05853; EC 7.2.2.10]
ATP2A2 (132435870): (RefSeq) sarcoplasmic/endoplasmic reticulum calcium ATPase 2 isoform X1 [K05853; EC 7.2.2.10]
ATP2A1 (132438105): (RefSeq) sarcoplasmic/endoplasmic reticulum calcium ATPase 1 [K05853; EC 7.2.2.10]
TNNC1 (132431701): troponin C, slow skeletal and cardiac muscles [K05865]
DAG1 (132432295): dystroglycan 1 [K06265]
ITGA2B (132414954): integrin alpha 2B [K06476]
ITGA1 (132423589): integrin alpha 1 [K06480]
ITGA2 (132423588): integrin alpha 2 [K06481]
ITGA3 (132414851): integrin alpha 3 [K06482]
ITGA4 (132428516): integrin alpha 4 [K06483]
ITGA5 (132433746): integrin alpha 5 [K06484]
ITGA6 (132428555): integrin alpha 6 [K06485]
ITGAV (132428504): integrin alpha V [K06487]
ITGB3 (132415347): integrin beta 3 [K06493]
ITGB4 (132414981): integrin beta 4 [K06525]
ITGA7 (132433748): integrin alpha 7 [K06583]
ITGA8 (132421110): integrin alpha 8 [K06584]
ITGA9 (132432152): integrin alpha 9 [K06585]
ITGA10 (132436120): integrin alpha 10 [K06586]
ITGA11 (132418831): integrin alpha 11 [K06587]
ITGB6 (132428610): integrin beta 6 [K06589]
ITGB7 (132433715): integrin beta 7 [K06590]
ITGB8 (132430994): integrin beta 8 [K06591]
132421205: immunoglobulin heavy chain [K06856]
DES (132428347): desmin [K07610]
ADCY1 (132430871): (RefSeq) adenylate cyclase type 1 [K08041; EC 4.6.1.1]
ADCY2 (132423685): (RefSeq) adenylate cyclase type 2 [K08042; EC 4.6.1.1]
ADCY3 (132435075): (RefSeq) adenylate cyclase type 3 [K08043; EC 4.6.1.1]
ADCY4 (132420380): (RefSeq) adenylate cyclase type 4 [K08044; EC 4.6.1.1]
ADCY5 (132424748): (RefSeq) adenylate cyclase type 5 [K08045; EC 4.6.1.1]
ADCY6 (132433638): (RefSeq) adenylate cyclase type 6 [K08046; EC 4.6.1.1]
ADCY7 (132417260): (RefSeq) adenylate cyclase type 7 [K08047; EC 4.6.1.1]
ADCY8 (132440384): (RefSeq) adenylate cyclase type 8 [K08048; EC 4.6.1.1]
ADCY9 (132437968): (RefSeq) adenylate cyclase type 9 [K08049; EC 4.6.1.1]
TPM3 (132437159): tropomyosin 3 [K09290]
AGT (132440067): angiotensinogen [K09821]
MYL2 (132436467): myosin regulatory light chain 2 [K10351]
DMD (132418013): dystrophin [K10366]
TPM1 (132420939): tropomyosin 1 [K10373]
TPM2 (132427261): tropomyosin 2 [K10374]
TPM4 (132422945): tropomyosin 4 [K10375]
TNNI3 (132417304): troponin I, cardiac muscle [K12044]
ACTC1 (132420480): actin, alpha cardiac muscle [K12314]
SGCD (132423106): delta-sarcoglycan [K12563]
SGCG (132413871): gamma-sarcoglycan [K12564]
SGCA (132414143): alpha-sarcoglycan [K12565]
SGCB (132425980): beta-sarcoglycan [K12566]
TTN (132428525): (RefSeq) LOW QUALITY PROTEIN: titin [K12567; EC 2.7.11.1]
MYBPC3 (132429196): myosin-binding protein C, cardiac-type [K12568]
EMD (132418800): emerin [K12569]
LMNA (132437976): lamin A/C [K12641]
MYL3 (132431663): myosin light chain 3 [K12749]
CAV3 (132432479): caveolin 3 [K12959]
NOS1 (132436395): (RefSeq) nitric oxide synthase 1 [K13240; EC 1.14.13.39]
TGFB1 (132416473): transforming growth factor beta-1 proprotein isoform X1 [K13375]
TGFB2 (132415140): transforming growth factor beta-2 proprotein isoform X1 [K13376]
TGFB3 (132419482): transforming growth factor beta-3 proprotein [K13377]
132420412: myosin-7 [K17751]
SSPN (132433559): sarcospan [K22194]
SNTA1 (132437718): alpha-syntrophin [K24063]
SNTB1 (132413239): beta-syntrophin [K24064]
SNTB2 (132416731): beta-syntrophin [K24064]
DTNA (132436225): dystrobrevin alpha [K26998]
SGCE (132430647): epsilon-sarcoglycan [K27061]
SGCZ (132417648): zeta-sarcoglycan [K27062]

This pathway is Dilated cardiomyopathy - Delphinus delphis (saddleback dolphin).
KEGG pathway ddp05414
Class: Human Diseases > Cardiovascular disease
